# Tryptophan metabolism - Aliiphycobium algicola
KEGG pathway aalc00380
Organism: Aliiphycobium algicola (Prokaryotes > Bacteria > Alphaproteobacteria > Aliiphycobium)
Projected from a reference pathway through KEGG orthologs, so not all of it need apply to this organism.
Only part of this genome's gene assignments is listed here.
Class: Metabolism > Amino acid metabolism

## Reactions
2-Oxoadipate => Glutaryl-CoA. 2-Oxoadipate + CoA + NAD+ <=> Glutaryl-CoA + CO2 + NADH + H+ (R01933, EC 1.2.1.-). Catalysed by dihydrolipoyl dehydrogenase: lpdA (U5922_008120).
